7,8-dihydroneopterin triphosphate biosynthesis in Caryophanon tenue

Class: Cofactor biosynthesis. Proteins placed by automatic annotation (unreviewed entries).

Sub-pathway: 7,8-dihydroneopterin triphosphate from GTP
Step 1 of 1: GTP cyclohydrolase I (EC 3.5.4.16). Genes: folE (A6M13_07380, A0A1C0Y4Y0)
  GTP + H2O = 7,8-dihydroneopterin 3'-triphosphate + formate + H(+) [RHEA:17473]
